Isoleucine, leucine, valine biosynthesis in Costertonia aggregata KCCM 42265

Genome GCF_013402795.1 (Bacteroidota); 10 of 11 orthologous groups present.

- IlvA, Threonine deaminase (COG1171; EC 4.3.1.19): HYG79_RS09740 (WP_179241904.1, 317 aa)
  L-threonine = 2-oxobutanoate + NH4(+)
- IlvB, Acetolactate synthase large subunit (COG0028; EC 2.2.1.6): HYG79_RS16235 (WP_179243113.1, 577 aa)
  2 pyruvate + H(+) = (2S)-2-acetolactate + CO2
- IlvH, Acetolactate synthase small subunit (COG0440; EC 2.2.1.6): HYG79_RS16245 (WP_179243114.1, 176 aa)
  2 pyruvate + H(+) = (2S)-2-acetolactate + CO2
- IlvC, Ketol-acid reductoisomerase (COG0059; EC 1.1.1.86): HYG79_RS16250 (WP_179243115.1, 491 aa)
  (1) (2R)-2,3-dihydroxy-3-methylbutanoate + NADP(+) = (2S)-2-acetolactate + NADPH + H(+). (2) (2R,3R)-2,3-dihydroxy-3-methylpentanoate + NADP(+) = (S)-2-ethyl-2-hydroxy-3-oxobutanoate + NADPH + H(+)
- IlvD, Dihydroxyacid dehydratase (COG0129; EC 4.2.1.9): HYG79_RS16230 (WP_179243112.1, 558 aa)
  (2R)-2,3-dihydroxy-3-methylbutanoate = 3-methyl-2-oxobutanoate + H2O
- LeuA, Isopropylmalate synthase (COG0119; EC 2.3.3.13): HYG79_RS00040 (WP_179240141.1, 390 aa), HYG79_RS06690 (WP_179241339.1, 303 aa), HYG79_RS13315 (WP_179242562.1, 288 aa), HYG79_RS16405 (WP_179243146.1, 503 aa)
  3-methyl-2-oxobutanoate + acetyl-CoA + H2O = (2S)-2-isopropylmalate + CoA + H(+)
- LeuC, 3-isopropylmalate dehydratase large subunit (COG0065; EC 4.2.1.33): HYG79_RS06605 (WP_179241325.1, 422 aa), HYG79_RS06695 (WP_179241340.1, 411 aa), HYG79_RS16415 (WP_179243148.1, 471 aa)
  (2R,3S)-3-isopropylmalate = (2S)-2-isopropylmalate
- LeuD, 3-isopropylmalate dehydratase small subunit (COG0066; EC 4.2.1.33): HYG79_RS06595 (WP_179241323.1, 174 aa), HYG79_RS06700 (WP_179241341.1, 169 aa), HYG79_RS16410 (WP_179243147.1, 198 aa)
  (2R,3S)-3-isopropylmalate = (2S)-2-isopropylmalate
- IlvE, Branched-chain amino acid aminotransferase (COG0115; EC 2.6.1.42): HYG79_RS13150 (WP_179242531.1, 354 aa), HYG79_RS15675 (WP_179243007.1, 281 aa)
  L-leucine + 2-oxoglutarate = 4-methyl-2-oxopentanoate + L-glutamate
- AspB, Alanine aminotransferase (COG0436; EC 2.6.1.2): HYG79_RS02680 (WP_179240627.1, 397 aa), HYG79_RS02975 (WP_179240684.1, 396 aa), HYG79_RS03425 (WP_179240769.1, 381 aa), HYG79_RS08200 (WP_317168502.1, 384 aa)
  L-alanine + 2-oxoglutarate = pyruvate + L-glutamate
Not found in this genome: TyrB (COG1448)
